FAD biosynthesis in Pseudomonas savastanoi pv. phaseolicola 1448A

Class: Cofactor biosynthesis. Proteins placed by automatic annotation (unreviewed entries).

Sub-pathway: FAD from FMN
Step 1 of 1: FAD synthase (EC 2.7.7.2); riboflavin kinase (EC 2.7.1.26). Genes: ribF (PSPPH_0720, Q48NK7)
  FMN + ATP + H(+) = FAD + diphosphate [RHEA:17237]
  riboflavin + ATP = FMN + ADP + H(+) [RHEA:14357]
